Organism: Jinshanibacter zhutongyuii CF-458, genome GCF_004295645.1 (Gammaproteobacteria); 11 of 14 orthologous groups of one pathway present.

- GlnS, Glutamyl-tRNA synthetase (COG0008; EC 6.1.1.17): EKN56_RS10805 (WP_130591793.1, 555 aa), EKN56_RS16895 (WP_130593755.1, 471 aa), EKN56_RS17365 (WP_130593763.1, 299 aa)
  tRNA(Glu) + L-glutamate + ATP = L-glutamyl-tRNA(Glu) + AMP + diphosphate
- HemA, Glutamyl-tRNA reductase (COG0373; EC 1.2.1.70): EKN56_RS09255 (WP_130591512.1, 420 aa)
  (S)-4-amino-5-oxopentanoate + tRNA(Glu) + NADP(+) = L-glutamyl-tRNA(Glu) + NADPH + H(+)
- HemL, Glutamate-1-semialdehyde aminotransferase (COG0001; EC 5.4.3.8): EKN56_RS13485 (WP_130592254.1, 428 aa)
  (S)-4-amino-5-oxopentanoate = 5-aminolevulinate
- HemB, Delta-aminolevulinic acid dehydratase (porphobilinogen synthase) (COG0113; EC 4.2.1.24): EKN56_RS19085 (WP_130593236.1, 340 aa)
  2 5-aminolevulinate = porphobilinogen + 2 H2O + H(+)
- HemC, Porphobilinogen deaminase (COG0181; EC 2.5.1.61): EKN56_RS01025 (WP_130590113.1, 310 aa)
  4 porphobilinogen + H2O = hydroxymethylbilane + 4 NH4(+)
- HemD, Uroporphyrinogen-III synthase (COG1587; EC 4.2.1.75): EKN56_RS01020 (WP_130590112.1, 247 aa)
  hydroxymethylbilane = uroporphyrinogen III + H2O
- HemE, Uroporphyrinogen-III decarboxylase (COG0407; EC 4.1.1.37): EKN56_RS17875 (WP_130593045.1, 354 aa)
  uroporphyrinogen III + 4 H(+) = coproporphyrinogen III + 4 CO2
- HemN, Coproporphyrinogen III oxidase, SAM-dependent (COG0635; EC 1.3.98.3): EKN56_RS00365 (WP_130589999.1, 457 aa), EKN56_RS02695 (WP_130590398.1, 376 aa), EKN56_RS03515 (WP_130590541.1, 438 aa)
  coproporphyrinogen III + 2 S-adenosyl-L-methionine = protoporphyrinogen IX + 2 5'-deoxyadenosine + 2 L-methionine + 2 CO2
- FldA, Protoporphyrinogen IX dehydrogenase (menaquionone) (COG0716; EC 1.3.5.3): EKN56_RS03255 (WP_130590500.1, 172 aa), EKN56_RS03995 (WP_130590624.1, 148 aa), EKN56_RS09625 (WP_130591579.1, 214 aa), EKN56_RS10775 (WP_130591788.1, 171 aa), EKN56_RS20435 (WP_130593476.1, 149 aa)
  protoporphyrinogen IX + 3 a quinone = protoporphyrin IX + 3 a quinol
- HemH, Protoheme ferro-lyase (ferrochelatase) (COG0276; EC 4.99.1.1): EKN56_RS11390 (WP_130591888.1, 333 aa)
- CysG2, Siroheme synthase (precorrin-2 oxidase/ferrochelatase domain) (COG1648; EC 1.3.1.76): EKN56_RS11290 (WP_130591868.1, 478 aa)
  precorrin-2 + NAD(+) = sirohydrochlorin + NADH + 2 H(+)
Not found in this genome: HemF (COG0408), HemY (COG1232), HemJ (COG1981)

Pathway or system: Heme biosynthesis.
